# Fluorobenzoate degradation - Acinetobacter venetianus
KEGG pathway avz00364
Organism: Acinetobacter venetianus (Prokaryotes > Bacteria > other Gammaproteobacteria > Acinetobacter)
The steps and any description are KEGG's general ones. This genome's genes are matched to them by orthology.
Only part of this genome's gene assignments is listed here.
Class: Metabolism > Xenobiotics biodegradation and metabolism

Reactions
- 2-Fluorobenzoate => 2-Fluorocyclohexadiene-cis,cis-1,2-diol-1-carboxylate. 2-Fluorobenzoate + NADH + H+ + Oxygen <=> 2-Fluorocyclohexadiene-cis,cis-1,2-diol-1-carboxylate + NAD+ (R08100, EC 1.14.12.10). Catalysed by benzoate/toluate 1,2-dioxygenase subunit alpha: benA (HWI77_08280); benzoate/toluate 1,2-dioxygenase subunit beta: benB (HWI77_08285); benzoate/toluate 1,2-dioxygenase reductase component: HWI77_08290.
- 2-Fluorobenzoate => 6-Fluorocyclohexadiene-cis,cis-1,2-diol-1-carboxylate. 2-Fluorobenzoate + NADH + H+ + Oxygen <=> 6-Fluorocyclohexadiene-cis,cis-1,2-diol-1-carboxylate + NAD+ (R08101, EC 1.14.12.10). Catalysed by benzoate/toluate 1,2-dioxygenase subunit alpha: benA; benzoate/toluate 1,2-dioxygenase subunit beta: benB; benzoate/toluate 1,2-dioxygenase reductase component: HWI77_08290.
- 3-Fluorobenzoate => 3-Fluorocyclohexadiene-cis,cis-1,2-diol-1-carboxylate. 3-Fluorobenzoate + NADH + Oxygen + H+ <=> 3-Fluorocyclohexadiene-cis,cis-1,2-diol-1-carboxylate + NAD+ (R08108, EC 1.14.12.10). Catalysed by benzoate/toluate 1,2-dioxygenase subunit alpha: benA; benzoate/toluate 1,2-dioxygenase subunit beta: benB; benzoate/toluate 1,2-dioxygenase reductase component: HWI77_08290.
- 3-Fluorocyclohexadiene-cis,cis-1,2-diol-1-carboxylate => 3-Fluorocatechol. 3-Fluorocyclohexadiene-cis,cis-1,2-diol-1-carboxylate + NAD+ <=> 3-Fluorocatechol + NADH + CO2 + H+ (R08111, EC 1.3.1.25). Catalysed by dihydroxycyclohexadiene carboxylate dehydrogenase: HWI77_08295.
- 3-Fluorobenzoate => 5-Fluorocyclohexadiene-cis,cis-1,2-diol-1-carboxylate. 3-Fluorobenzoate + NADH + H+ + Oxygen <=> 5-Fluorocyclohexadiene-cis,cis-1,2-diol-1-carboxylate + NAD+ (R08109, EC 1.14.12.10). Catalysed by benzoate/toluate 1,2-dioxygenase subunit alpha: benA; benzoate/toluate 1,2-dioxygenase subunit beta: benB; benzoate/toluate 1,2-dioxygenase reductase component: HWI77_08290.
- 5-Fluorocyclohexadiene-cis,cis-1,2-diol-1-carboxylate => 4-Fluorocatechol. 5-Fluorocyclohexadiene-cis,cis-1,2-diol-1-carboxylate + NAD+ <=> 4-Fluorocatechol + NADH + CO2 + H+ (R08112, EC 1.3.1.25). Catalysed by dihydroxycyclohexadiene carboxylate dehydrogenase: HWI77_08295.
- 4-Fluorobenzoate => 4-Fluorocyclohexadiene-cis,cis-1,2-diol-1-carboxylate. 4-Fluorobenzoate + NADH + H+ + Oxygen <=> 4-Fluorocyclohexadiene-cis,cis-1,2-diol-1-carboxylate + NAD+ (R08110, EC 1.14.12.10). Catalysed by benzoate/toluate 1,2-dioxygenase subunit alpha: benA; benzoate/toluate 1,2-dioxygenase subunit beta: benB; benzoate/toluate 1,2-dioxygenase reductase component: HWI77_08290.
- 4-Fluorocyclohexadiene-cis,cis-1,2-diol-1-carboxylate => 4-Fluorocatechol. 4-Fluorocyclohexadiene-cis,cis-1,2-diol-1-carboxylate + NAD+ <=> 4-Fluorocatechol + NADH + CO2 + H+ (R08113, EC 1.3.1.25). Catalysed by dihydroxycyclohexadiene carboxylate dehydrogenase: HWI77_08295.
